Translation factors in Capillimicrobium parvum 0166 1

Genome GCF_021172045.1 (Actinomycetota); 14 of 21 orthologous groups present.

- SUI1, Translation initiation factor 1 (eIF-1/SUI1) (COG0023): DSM104329_RS14040 (WP_259316067.1, 113 aa)
- TufA, Translation elongation factor EF-Tu, a GTPase (COG0050): DSM104329_RS23540 (WP_259312295.1, 394 aa)
- Pth, Peptidyl-tRNA hydrolase (COG0193; EC 3.1.1.29): DSM104329_RS05155 (WP_259316186.1, 188 aa)
- PrfA, Protein chain release factor RF1 (COG0216): DSM104329_RS07135 (WP_259314710.1, 353 aa)
- Efp, Translation elongation factor P (EF-P)/translation initiation factor 5A (eIF-5A) (COG0231): DSM104329_RS17710 (WP_259311177.1, 186 aa)
- Tsf, Translation elongation factor EF-Ts (COG0264): DSM104329_RS13660 (WP_259315994.1, 200 aa)
- InfC, Translation initiation factor IF-3 (COG0290): DSM104329_RS13070 (WP_259315881.1, 219 aa)
- InfA, Translation initiation factor IF-1 (COG0361): DSM104329_RS28575 (WP_259313277.1, 72 aa)
- FusA, Translation elongation factor EF-G, a GTPase (COG0480): DSM104329_RS11355 (WP_259315552.1, 690 aa), DSM104329_RS23545 (WP_259312296.1, 698 aa)
- InfB, Translation initiation factor IF-2, a GTPase (COG0532): DSM104329_RS15780 (WP_259310804.1, 816 aa)
- PrfB, Protein chain release factor PrfB (COG1186): DSM104329_RS06285 (WP_259314545.1, 133 aa), DSM104329_RS07370 (WP_259316192.1, 357 aa)
- eRF1, Peptide chain release factor 1 (eRF1) (COG1503): DSM104329_RS15270 (WP_259310705.1, 381 aa)
- SelB, Selenocysteine-specific translation elongation factor SelB (COG3276): DSM104329_RS26500 (WP_259312873.1, 501 aa)
- PrfC, Peptide chain release factor RF-3 (COG4108): DSM104329_RS09625 (WP_259315215.1, 532 aa)
Not found in this genome: SUI2 (COG1093), GCD2 (COG1184), GCD7 (COG1601), TIF6 (COG1976), EFB1 (COG2092), TEF1 (COG5256), GCD11 (COG5257)
